Cell division > meiotic recombination > meiotic crossover > RTR Holliday junction dissolution complex > topoisomerase component TOP3-alpha
Cucumis sativus, MapMan bin assignment (MapMan store resource 536)

Identifier: 13.3.5.3.2
Parent bin: Cell division > meiotic recombination > meiotic crossover > RTR Holliday junction dissolution complex

Genes assigned to this bin (1):
- csav3_3g039390
